(R)-pantothenate biosynthesis in Pseudooceanicola spongiae

Class: Cofactor biosynthesis. Proteins placed by automatic annotation (unreviewed entries).

Sub-pathway: (R)-pantoate from 3-methyl-2-oxobutanoate
Step 2 of 2: 2-dehydropantoate 2-reductase (EC 1.1.1.169). Genes: F3W81_00955 (A0A7L9WIJ9)
  (R)-pantoate + NADP(+) = 2-dehydropantoate + NADPH + H(+) [RHEA:16233]
